MapMan bin: Lipid metabolism > fatty acid metabolism > acetyl-CoA generation > plastidial pyruvate dehydrogenase complex
Species: Beta vulgaris subsp. vulgaris
Database: MapMan bin assignment (MapMan store resource 534)
Identifier: 5.1.2.2
Parent bin: Lipid metabolism > fatty acid metabolism > acetyl-CoA generation
Child terms with annotated genes: Lipid metabolism > fatty acid metabolism > acetyl-CoA generation > plastidial pyruvate dehydrogenase complex > E1 pyruvate dehydrogenase subcomplex (2); Lipid metabolism > fatty acid metabolism > acetyl-CoA generation > plastidial pyruvate dehydrogenase complex > dihydrolipoamide acetyltransferase component E2 (2); Lipid metabolism > fatty acid metabolism > acetyl-CoA generation > plastidial pyruvate dehydrogenase complex > dihydrolipoamide dehydrogenase component E3 (1)

Lipid metabolism > fatty acid metabolism > acetyl-CoA generation > plastidial pyruvate dehydrogenase complex > E1 pyruvate dehydrogenase subcomplex (2):
- bv_002340_ijoe
- bv_004020_oxcs

Lipid metabolism > fatty acid metabolism > acetyl-CoA generation > plastidial pyruvate dehydrogenase complex > dihydrolipoamide acetyltransferase component E2 (2):
- bv1_000890_psuy
- bv6_142150_xafo

Lipid metabolism > fatty acid metabolism > acetyl-CoA generation > plastidial pyruvate dehydrogenase complex > dihydrolipoamide dehydrogenase component E3 (1):
bv3_053810_xzmt
